Organism: Brachypodium distachyon
Source: BrachypodiumCyc table of 20230103 (computationally predicted pathway/genome database)

Steps:
1. UDP-α-D-glucose + a 1,4-β-D-glucan => a 1,4-β-D-glucan + UDP (EC 2.4.1.168)
   no enzyme is linked to this step in the database
2. a 1,4-β-D-glucan + UDP-α-D-xylose => a GXGG xylogulcan + UDP (EC 2.4.2.39)
   enzyme: xyloglucan 6-xylosyltransferase, encoded by Bradi1g07277, Bradi1g57552, Bradi1g64560, Bradi1g64570, Bradi1g64950, Bradi2g20141, Bradi2g27286, Bradi2g50967, Bradi3g19087, Bradi3g44800, Bradi3g56507, Bradi4g16670, Bradi4g42610
3. a GXGG xylogulcan + 2 UDP-α-D-xylose => an XXXG xylogulcan + 2 UDP + 2 H+ (EC 2.4.2.39)
   enzyme: xyloglucan 6-xylosyltransferase, encoded by Bradi1g07277, Bradi1g57552, Bradi1g64560, Bradi1g64570, Bradi1g64950, Bradi2g20141, Bradi2g27286, Bradi2g50967, Bradi3g19087, Bradi3g44800, Bradi3g56507, Bradi4g16670, Bradi4g42610
4. UDP-α-D-galactose + an XXXG xylogulcan => an XXLG xylogulcan + UDP
   enzyme: xyloglucan galactosyltransferase, encoded by Bradi1g13110, Bradi1g75450, Bradi1g78280, Bradi3g28006, Bradi3g28012, Bradi3g28020, Bradi3g28031, Bradi3g28040, Bradi3g32980, Bradi3g44863, Bradi3g47480, Bradi4g40070, Bradi5g18927, Bradi5g18939
5. UDP-α-D-galactose + an XXLG xylogulcan => an XLLG xylogulcan + UDP
   no enzyme is linked to this step in the database
6. GDP-β-L-fucose + an XLLG xylogulcan => an XLFG xylogulcan + GDP + H+ (EC 2.4.1)
   enzyme: α-1,2-fucosyltransferase, encoded by Bradi1g46002, Bradi1g46010, Bradi1g46020, Bradi1g46030, Bradi1g46037, Bradi1g46050, Bradi2g40470, Bradi3g10230, Bradi3g58026, Bradi3g58040, Bradi3g58046, Bradi3g58067, Bradi4g13697, Bradi4g32160, Bradi4g32407, Bradi5g11770

Genes (43): Bradi1g07277, Bradi1g57552, Bradi1g64560, Bradi1g64570, Bradi1g64950, Bradi2g20141, Bradi2g27286, Bradi2g50967, Bradi3g19087, Bradi3g44800, Bradi3g56507, Bradi4g16670, Bradi4g42610, Bradi1g13110, Bradi1g75450, Bradi1g78280, Bradi3g28006, Bradi3g28012, Bradi3g28020, Bradi3g28031, Bradi3g28040, Bradi3g32980, Bradi3g44863, Bradi3g47480, Bradi4g40070, Bradi5g18927, Bradi5g18939, Bradi1g46002, Bradi1g46010, Bradi1g46020, Bradi1g46030, Bradi1g46037, Bradi1g46050, Bradi2g40470, Bradi3g10230, Bradi3g58026, Bradi3g58040, Bradi3g58046, Bradi3g58067, Bradi4g13697, Bradi4g32160, Bradi4g32407, Bradi5g11770

Pathway name: xyloglucan biosynthesis

Identifier: PWY-5936
Pathway class: Polysaccharide Biosynthesis
Evidence in the reference record: experimental
References: PMID 17011813, 12837954, 12032363

Summary (from the reference record of this pathway):
General Background Xyloglucan is the major component of the hemicellulose in cell walls of dicotyledon type I and non-graminaceous monocotyledons plants. It also exists in some seeds of trees growing in the tropical zone. Xyloglucan interacts with cellulose microfibrils via hydrogen bonds to form a structural network that is assumed to play a key role in cell wall integrity. Cross-linking between the xyloglucan chains is a major factor in the stability of the resulting three-dimensional matrix. Xyloglucan has a backbone of β-1,4-linked glucose residues, most of which are substituted in C-6 by α-D-xylosyl residues [PMID 8252539]. Some of the xylosyl residues are further substituted by (1,2)-β-D-galactosyl residues, and some of the galactosyl residues are capped by (1,2)-α-L-fucose [PMID 12837954, 17011813]. A common terminology uses G for basic non-substituted glucosyl units within a xylosylglycan, X for glucose residues substituted by α-D-xylose, L for glucose residues substituted by α-D-xylose and β-D-galactose, and F for glucose residues substituted by α-D-xylose, β-D-galactose and α-L-fucose. Fucosyl residues are typically absent from seed xyloglucans but present on the xyloglucans in the vegatative portions of the same plant. Most xylosylglucans consist of repeating heptasaccharide XXXG units. The average molecular weight of xyloglucan is more than 50 000. About This Pathway The biosynthesis of xyloglucan is still not well understood. It is well established that xyloglucan is assembled within Golgi stacks and transported in Golgi-derived vesicles to the cell wall. The glucan synthase that is involved in xyloglucan synthesis is likely encoded by AT3G28180 gene, characterized from Nasturtium and Arabidopsis [PMID 17488821]. Three xyloglucan 6-xylosyltransferase enzymes that catalyze the transfer of xylose from UDP-α-D-xylose onto β(1,4)-linked glucan chains have been reported from Arabidopsis thaliana [PMID 12032363, 16982611, 18557833]. Two of the enzymes (AT3G62720 and AT4G02500) were shown to preferentially add one xylose to unsubstituted glucans at the second position from the non-reducing end. When using cellohexaose (GGGGGG), the preferred substrate, the enzymes produced mostly GGXGGG, with GGXXGG also formed after long incubations with a high substrate ratio [PMID 16982611]. While the activity of the third enzyme, AT1G74380, has not been well characterized, it has been shown that a mutant lacking it shows a reduced xyloglucan content [PMID 18557833]. A xyloglucan galactosyltransferase (AT2G20370) that attaches an α-L-D-galactose residue specifically to the third xylose residue within the XXXG core structure has been reported from Arabidopsis [PMID 12837954]. Other galactosyltransferases may be necessary for galactosylation of other opsitions [PMID 15020758]. Finally, the Arabidopsis xyloglucan α-1,2-fucosyltransferase (AT2G03220) that attaches an α-L-fucose residue to the third xylose residue within the XXXG core structure has been identified and characterized [PMID 11854459].
